A KEGG organism pathway
Organism: Microbacterium sediminis (Prokaryotes > Bacteria > Actinomycetota > Microbacterium)
Derived from the reference map by orthology, which does not show that the pathway is active here.

Reaction sequence 1
1. L-Glutamyl-tRNA(Glu) => (S)-4-Amino-5-oxopentanoate. L-Glutamyl-tRNA(Glu) + NADPH + H+ <=> (S)-4-Amino-5-oxopentanoate + tRNA(Glu) + NADP+ (R04109, EC 1.2.1.70). Catalysed by glutamyl-tRNA reductase: E3O41_12615.
2. (S)-4-Amino-5-oxopentanoate => 5-Aminolevulinate. 5-Aminolevulinate <=> (S)-4-Amino-5-oxopentanoate (R02272, EC 5.4.3.8). Catalysed by glutamate-1-semialdehyde 2,1-aminomutase: E3O41_12555.
3. 5-Aminolevulinate => Porphobilinogen. 2 5-Aminolevulinate <=> Porphobilinogen + 2 H2O (R00036, EC 4.2.1.24). Catalysed by porphobilinogen synthase: hemB (E3O41_12570).
4. Porphobilinogen => Hydroxymethylbilane. 4 Porphobilinogen + H2O <=> Hydroxymethylbilane + 4 Ammonia (R00084, EC 2.5.1.61). Catalysed by hydroxymethylbilane synthase: hemC (E3O41_12580).
5. Hydroxymethylbilane => Uroporphyrinogen III. Hydroxymethylbilane <=> Uroporphyrinogen III + H2O (R03165, EC 4.2.1.75). Catalysed by uroporphyrinogen-III synthase: E3O41_07635, E3O41_12575.
6. Uroporphyrinogen III => Precorrin 2. 2 S-Adenosyl-L-methionine + Uroporphyrinogen III <=> 2 S-Adenosyl-L-homocysteine + Precorrin 2 (R03194, EC 2.1.1.107). Catalysed by uroporphyrin-III C-methyltransferase / precorrin-2 dehydrogenase / sirohydrochlorin ferrochelatase: cobA (E3O41_07630).
7. Precorrin 2 => Sirohydrochlorin. Precorrin 2 + NAD+ <=> Sirohydrochlorin + NADH + H+ (R03947, EC 1.3.1.76). Catalysed by uroporphyrin-III C-methyltransferase / precorrin-2 dehydrogenase / sirohydrochlorin ferrochelatase: cobA.
8. Sirohydrochlorin => Siroheme. Siroheme + 2 H+ <=> Fe2+ + Sirohydrochlorin (R02864, EC 4.99.1.4). Catalysed by uroporphyrin-III C-methyltransferase / precorrin-2 dehydrogenase / sirohydrochlorin ferrochelatase: cobA.

Reaction sequence 2 (genes listed for only part of it)
1. L-Glutamate => L-Glutamyl-tRNA(Glu). tRNA(Glu) + L-Glutamate + ATP <=> L-Glutamyl-tRNA(Glu) + Diphosphate + AMP (R05578, EC 6.1.1.17). Catalysed by glutamyl-tRNA synthetase: E3O41_08005.
2. L-Glutamyl-tRNA(Glu) => (S)-4-Amino-5-oxopentanoate. Reaction R04109 (E3O41_12615), as in step 1 of reaction sequence 1.
3. (S)-4-Amino-5-oxopentanoate => 5-Aminolevulinate. Reaction R02272 (E3O41_12555), as in step 2 of reaction sequence 1.
4. 5-Aminolevulinate => Porphobilinogen. Reaction R00036 (hemB), as in step 3 of reaction sequence 1.
5. Porphobilinogen => Hydroxymethylbilane. Reaction R00084 (hemC), as in step 4 of reaction sequence 1.
6. Hydroxymethylbilane => Uroporphyrinogen III. Reaction R03165 (E3O41_07635, E3O41_12575), as in step 5 of reaction sequence 1.
7. Uroporphyrinogen III => Coproporphyrinogen III. Uroporphyrinogen III <=> Coproporphyrinogen III + 4 CO2 (R03197, EC 4.1.1.37). Catalysed by uroporphyrinogen decarboxylase: hemE (E3O41_12610).
8. Coproporphyrinogen III => Protoporphyrinogen IX. Reaction R03220 or R06895. No gene is listed for this step.
9. Protoporphyrinogen IX => Protoporphyrin. Protoporphyrinogen IX + 3 Oxygen <=> Protoporphyrin + 3 Hydrogen peroxide (R03222, EC 1.3.3.4). Catalysed by protoporphyrinogen/coproporphyrinogen III oxidase: E3O41_12605.
10. Protoporphyrin => Heme. Protoporphyrin + Fe2+ <=> Heme + 2 H+ (R00310, EC 4.98.1.1). Catalysed by protoporphyrin/coproporphyrin ferrochelatase: E3O41_06255.

Reaction sequence 3 (genes listed for only part of it)
1. L-Glutamyl-tRNA(Glu) => (S)-4-Amino-5-oxopentanoate. Reaction R04109 (E3O41_12615), as in step 1 of reaction sequence 1.
2. (S)-4-Amino-5-oxopentanoate => 5-Aminolevulinate. Reaction R02272 (E3O41_12555), as in step 2 of reaction sequence 1.
3. 5-Aminolevulinate => Porphobilinogen. Reaction R00036 (hemB), as in step 3 of reaction sequence 1.
4. Porphobilinogen => Hydroxymethylbilane. Reaction R00084 (hemC), as in step 4 of reaction sequence 1.
5. Hydroxymethylbilane => Uroporphyrinogen III. Reaction R03165 (E3O41_07635, E3O41_12575), as in step 5 of reaction sequence 1.
6. Uroporphyrinogen III => Coproporphyrinogen III. Reaction R03197 (hemE), as in step 7 of reaction sequence 2.
7. Coproporphyrinogen III => Coproporphyrin III. Coproporphyrinogen III + 3 Oxygen <=> Coproporphyrin III + 3 Hydrogen peroxide (R04178, EC 1.3.3.15). Catalysed by protoporphyrinogen/coproporphyrinogen III oxidase: E3O41_12605.
8. Coproporphyrin III => Fe-coproporphyrin III. Fe-coproporphyrin III + 2 H+ <=> Coproporphyrin III + Fe2+ (R11329, EC 4.99.1.9). Catalysed by protoporphyrin/coproporphyrin ferrochelatase: E3O41_06255.
9. Fe-coproporphyrin III => Heme. Reaction R11522. No gene is listed for this step.

Further reactions
Uroporphyrinogen I => Coproporphyrinogen I. Uroporphyrinogen I <=> Coproporphyrinogen I + 4 CO2 (R04972, EC 4.1.1.37). Catalysed by uroporphyrinogen decarboxylase: hemE.
Heme => Heme O. Heme + H2O + trans,trans-Farnesyl diphosphate <=> Heme O + Diphosphate (R07411, EC 2.5.1.141). Catalysed by heme o synthase: E3O41_06100.

The pathway described above: Porphyrin metabolism - Microbacterium sediminis
KEGG pathway msed00860
Class: Metabolism > Metabolism of cofactors and vitamins

Modules complete in this genome
Siroheme biosynthesis, glutamyl-tRNA => siroheme (M00846)
